Organism: Xenopus tropicalis

Inferred computationally, by protein orthology, from the curated human pathway; names of forms and residue numbers follow that pathway's proteins.

Steps (the source gives no order; links and order are inferred where one step's product is used by another):

Step 1. Activation of NIK
MAP3K14 -> MAP3K14
Takes place in: cytosol
Evidence (PubMed): 9020361, 20501937, 22718757, 20501935
Follows, from another pathway: Protesomal degradation of K48polyUb-TRAF3
Followed by: step 2, step 5

Step 2. Active NIK phosphorylates IKKA dimer
IKKA dimer + MAP3K14 + 4 ATP -> 4 ADP + Active NIK:p-S176,180-IKKA dimer
Takes place in: cytosol
Catalyst: MAP3K14, protein serine/threonine kinase activity (EC 2.7.11.-)
Where:
  IKKA dimer = complex of 2 CHUK
  Active NIK:p-S176,180-IKKA dimer = complex of MAP3K14, p-S176,S180-IKKA dimer
  p-S176,S180-IKKA dimer = complex of 2 p-S176,S180-CHUK (chuk)
  p-S176,S180-CHUK (chuk): with O-phospho-L-serine at 176, O-phospho-L-serine at 180
Evidence (PubMed): 17047224, 15140882, 11520989, 9520446
Followed by: step 3

Step 3. p100:RELB binds active NIK:p-IKKA dimer
Active NIK:p-S176,180-IKKA dimer + p100:RELB -> Active NIK:p-S176,180-IKKA dimer:p100:RELB
Takes place in: cytosol
Where:
  p100:RELB = complex of NFKB2(1-900), RELB
  Active NIK:p-S176,180-IKKA dimer:p100:RELB = complex of Active NIK:p-S176,180-IKKA dimer, p100:RELB
Evidence (PubMed): 11239468, 15140882, 15371334, 11520989
Followed by: step 4

Step 4. Active NIK:p-S176,180-IKKA dimer phosphorylates p100:RELB
7 ATP + Active NIK:p-S176,180-IKKA dimer:p100:RELB -> 7 ADP + Active NIK:p-S176,180-IKKA dimer:p-7S-p100:RELB
Takes place in: cytosol
Catalyst: Active NIK:p-S176,180-IKKA dimer:p100:RELB, protein serine/threonine kinase activity (active unit: p-S176,S180-IKKA dimer) (EC 2.7.11.-)
Where:
  Active NIK:p-S176,180-IKKA dimer:p-7S-p100:RELB = complex of Active NIK:p-S176,180-IKKA dimer, p-7S-p100:RELB
  p-7S-p100:RELB = complex of phospho-nfkb2 {O-phospho-L-serine at 99, O-phospho-L-serine at 108, O-phospho-L-serine at 115, O-phospho-L-serine at 123, O-phospho-L-serine at 866, O-phospho-L-serine at 870, O-phospho-L-serine at 872}, RELB
Evidence (PubMed): 16303288, 11239468, 15140882

Step 5. NIK autophosphorylates on T559
MAP3K14 + ATP -> ADP + p-T559-MAP3K14 (map3k14)
Takes place in: cytosol
Catalyst: MAP3K14, protein serine/threonine kinase activity (EC 2.7.11.-)
Where:
  p-T559-MAP3K14 (map3k14): with O-phospho-L-threonine at 559
Evidence (PubMed): 9742107
Follows, from another pathway: Protesomal degradation of K48polyUb-TRAF3

Step 6. 26S proteasome processes p-7S-p100:RELB to form p52:RELB
K48-polyUb-p-7S-p100:RELB -> p52:RELB + 4 ubiquitin
Takes place in: cytosol
Catalyst: 26S proteasome, endopeptidase activity
Where:
  K48-polyUb-p-7S-p100:RELB = complex of RELB, phospho-nfkb2 {O-phospho-L-serine at 99, O-phospho-L-serine at 108, O-phospho-L-serine at 115, O-phospho-L-serine at 123, O-phospho-L-serine at 866, O-phospho-L-serine at 870, O-phospho-L-serine at 872, ubiquitinylated lysine at 855}
  p52:RELB = complex of RELB, NFKB2(1-454)
  ubiquitin = any of rps27a(1-76), ubc, uba52
  26S proteasome = complex of 20S core particle, 19S regulatory particle
  20S core particle = complex of 2 20S CP inner ring, 2 20S CP outer ring
  20S CP inner ring = complex of PSMB2, Ghost homologue of PSMB3, Ghost homologue of PSMB5, PSMB1, Ghost homologue of PSMB6, Ghost homologue of PSMB7, Ghost homologue of PSMB4
  20S CP outer ring = complex of PSMA3, PSMA1, PSMA6, PSMA7, PSMA2, PSMA4, PSMA5
  19S regulatory particle = complex of 19S RP base, 19S RP lid
  19S RP base = complex of PSMD1, Ghost homologue of ADRM1, PSMC2:PSMC1:PSMD2, PSMC3:PSMC6, PSMC4:PSMC5
  PSMC2:PSMC1:PSMD2 = complex of PSMD2, PSMC2:PSMC1
  PSMC2:PSMC1 = complex of PSMC1, PSMC2
  PSMC3:PSMC6 = complex of PSMC3, PSMC6
  PSMC4:PSMC5 = complex of PSMC4, PSMC5
  19S RP lid = complex of 19S RP lid particle 2, PSMD8
  19S RP lid particle 2 = complex of 19S RP Lid Module 1, 19S RP lid particle 3
  19S RP Lid Module 1 = complex of PSMD11, PSMD7:PSMD12:PSMD13:PSMD14
  PSMD7:PSMD12:PSMD13:PSMD14 = complex of PSMD13, PSMD7, PSMD14, PSMD12
  19S RP lid particle 3 = complex of PSMD6, PSMD3, Ghost homologue of SEM1
Evidence (PubMed): 14676825
Followed by: step 7

Step 7. p52:RELB translocates from cytosol to nucleus
p52:RELB [cytosol] -> p52:RELB [nucleoplasm]
Evidence (PubMed): 19122653, 12654254, 8921937

Participating genes (32): chuk, map3k14, nfkb2, psma1, psma2, psma3, psma4, psma5, psma6, psma7, psmb1, psmb2, psmc1, psmc2, psmc3, psmc4, psmc5, psmc6, psmd1, psmd11, psmd12, psmd13, psmd14, psmd2, psmd3, psmd6, psmd7, psmd8, relb, rps27a, uba52, ubc

These steps make up the pathway: NIK-->noncanonical NF-kB signaling
Reactome R-XTR-5676590; GO: non-canonical NF-kappaB signal transduction (GO:0038061)

Part of: TNFR2 non-canonical NF-kB pathway

Evidence (PubMed): 19521399, 22017430, 19122653, 23570314, 21173796, 19302050, 18322009